GCNT1
Organism: Homo sapiens
Evidence: text mining, prediction, high-throughput screens or automatic expansion of pathway diagrams; not curated as such by hand
Identifier: Q02742
Protein name: Beta-1,3-galactosyl-O-glycosyl-glycoprotein beta-1,6-N-acetylglucosaminyltransferase

Text-mined or predicted regulation:
- Transcription factors without a cited paper, each regulates transcription of GCNT1: CEBPA, CTCF, E2F4, ESR1, FOS, FOXA1, GATA2, GATA3, STAT1, TAL1, TFAP2C [PAZAR, DoRothEA confidence D]; HOXA9, TCF7, ZNF766 [ReMap, DoRothEA confidence D]; SPI1 [ARACNe-GTEx, PAZAR, DoRothEA confidence D]; TCF4 [ENCODE-proximal]